A KEGG organism pathway
Organism: Mycolicibacter sinensis (Prokaryotes > Bacteria > Actinomycetota > Mycolicibacter)
Genes are placed on KEGG's reference pathway by orthology. The organism may not use every step.

Reactions:
* L-Glutamate => L-Glutamyl 5-phosphate. ATP + L-Glutamate <=> ADP + L-Glutamyl 5-phosphate (R00239, EC 2.7.2.11). Catalysed by glutamate 5-kinase: proB (JDM601_1468).
* L-Glutamyl 5-phosphate => L-Glutamate 5-semialdehyde. L-Glutamate 5-semialdehyde + Orthophosphate + NADP+ <=> L-Glutamyl 5-phosphate + NADPH + H+ (R03313, EC 1.2.1.41). Catalysed by glutamate-5-semialdehyde dehydrogenase: proA (JDM601_1481).

Name of this pathway: Carbapenem biosynthesis - Mycolicibacter sinensis
KEGG pathway mjd00332
Class: Metabolism > Biosynthesis of other secondary metabolites

Carbapenems are broad-spectrum beta-lactam antibiotics, which are often considered as the antibiotics of last resort. A naturally occurring carbapenem, thienamycin, was first discovered in Streptomyces cattleya. This diagram shows how a simple carbapenem, carbapenem-3-carboxylate, is synthesized from malonyl-CoA and pyrroline-5-carboxylate. For structurally complex carbapenems, such as thienamycin, olivanic acid, epi-thienamycin and carbapenems of the OA-6129 group, uncertainty remains about the mechanism and timing for the inversion of the C-5 carbapenam bridgehead, the desaturation of the C-2/C-3 bond and the attachment of the C-2 and C-6 side chains.
